# Cellular respiration > pyruvate oxidation > mitochondrial pyruvate dehydrogenase complex > regulation > pyruvate dehydrogenase kinase

Organism: Brassica rapa
Source: MapMan bin assignment (PLAZA 5.0)

Genes assigned to this bin (2):
- BraA03t12649Z
- BraA05t22875Z

Identifier: 2.2.1.4.1
Parent bin: Cellular respiration > pyruvate oxidation > mitochondrial pyruvate dehydrogenase complex > regulation
